Pathway: Nitrogen metabolism - Salinivirga cyanobacteriivorans
KEGG pathway blq00910
Organism: Salinivirga cyanobacteriivorans (Prokaryotes > Bacteria > Bacteroidota > Salinivirga)
The steps and any description are KEGG's general ones. This genome's genes are matched to them by orthology.
Class: Metabolism > Energy metabolism

[Reactions]
Nitrite => Ammonia. Ammonia + 2 H2O + 6 Ferricytochrome c <=> Nitrite + 6 Ferrocytochrome c + 6 H+ (R05712, EC 1.7.2.2). Catalysed by nitrite reductase (cytochrome c-552): nrfA (L21SP5_00751); cytochrome c nitrite reductase small subunit: nrfH (L21SP5_00752).
Carbamoyl phosphate => Carbamate. ATP + Carbamate <=> ADP + Carbamoyl phosphate (R01395, EC 2.7.2.2). Catalysed by carbamate kinase: arcC1 (L21SP5_00277).
Ammonia => L-Glutamine. ATP + L-Glutamate + Ammonia <=> ADP + Orthophosphate + L-Glutamine (R00253, EC 6.3.1.2). Catalysed by glutamine synthetase: glnA_2 (L21SP5_02548), glnA_1 (L21SP5_01776).
L-Glutamate <=> Ammonia. L-Glutamate + NADP+ + H2O <=> 2-Oxoglutarate + Ammonia + NADPH + H+ (R00248, EC 1.4.1.13, 1.4.1.4). Catalysed by glutamate dehydrogenase (NADP+): gdhA (L21SP5_00057), gdhB_2 (L21SP5_03077), gdhB_1 (L21SP5_02350); glutamate synthase (NADPH) small chain: gltD_2 (L21SP5_02560), gltD_3 (L21SP5_02711).
L-Glutamine => L-Glutamate. 2 L-Glutamate + NADP+ <=> L-Glutamine + 2-Oxoglutarate + NADPH + H+ (R00114, EC 1.4.1.13). Catalysed by glutamate synthase (NADPH) small chain: gltD_2, gltD_3.
CO2 => HCO3-. HCO3- + H+ <=> CO2 + H2O (R10092, EC 4.2.1.1). Catalysed by carbonic anhydrase: cah (L21SP5_00829).
Hydroxylamine => Ammonia. Ammonia + NAD+ + H2O <=> Hydroxylamine + NADH + H+ (R00143, EC 1.7.99.1). Catalysed by hydroxylamine reductase: hcp (L21SP5_02840).
2-Nitropropane => Nitrite. Ethylnitronate + Oxygen + Reduced FMN <=> Acetaldehyde + Nitrite + FMN + H2O (R00025, EC 1.13.12.16). Catalysed by nitronate monooxygenase: L21SP5_01005, L21SP5_00693.
